UMP biosynthesis via de novo pathway in Rhodopirellula bahusiensis

Class: Pyrimidine metabolism. Proteins placed by automatic annotation (unreviewed entries).

Sub-pathway: (S)-dihydroorotate from bicarbonate
Step 1 of 3: carbamoyl-phosphate synthase (glutamine-hydrolyzing) (EC 6.3.5.5); glutaminase (EC 3.5.1.2). Genes: carA (CEE69_13755, A0A2G1W7D8)
  hydrogencarbonate + L-glutamine + 2 ATP + H2O = carbamoyl phosphate + L-glutamate + 2 ADP + phosphate + 2 H(+) [RHEA:18633]
  L-glutamine + H2O = L-glutamate + NH4(+) [RHEA:15889]
Step 1 of 3: carbamoyl-phosphate synthase (glutamine-hydrolyzing) (EC 6.3.5.5); carbamoyl-phosphate synthase (ammonia) (EC 6.3.4.16). Genes: carB (CEE69_21730, A0A2G1W288)
  hydrogencarbonate + L-glutamine + 2 ATP + H2O = carbamoyl phosphate + L-glutamate + 2 ADP + phosphate + 2 H(+) [RHEA:18633]
  hydrogencarbonate + NH4(+) + 2 ATP = carbamoyl phosphate + 2 ADP + phosphate + 2 H(+) [RHEA:18029]
Step 2 of 3: aspartate carbamoyltransferase (EC 2.1.3.2). Genes: pyrB (CEE69_07660, A0A2G1WAK0)
  carbamoyl phosphate + L-aspartate = N-carbamoyl-L-aspartate + phosphate + H(+) [RHEA:20013]

Sub-pathway: UMP from orotate
Step 1 of 2: orotate phosphoribosyltransferase (EC 2.4.2.10). Genes: pyrE (CEE69_00625, A0A2G1WD13)
  orotidine 5'-phosphate + diphosphate = orotate + 5-phospho-alpha-D-ribose 1-diphosphate [RHEA:10380]
Step 2 of 2: orotidine-5'-phosphate decarboxylase (EC 4.1.1.23). Genes: pyrF (CEE69_20435, A0A2G1W2Z2)
  orotidine 5'-phosphate + H(+) = UMP + CO2 [RHEA:11596]

Not placed at a step:
Member. Genes: pyrD (CEE69_01615, A0A2G1WDJ3)
  (S)-dihydroorotate + A = orotate + AH2 [RHEA:18073]
Other members. Genes: CEE69_26860 (A0A2G1VZN7), CEE69_26890 (A0A2G1VZQ0), CEE69_26500 (A0A2G1W0T6)
